Pathway: O-Antigen nucleotide sugar biosynthesis - Candidatus Paraluminiphilus aquimaris
KEGG pathway paqm00541
Organism: Candidatus Paraluminiphilus aquimaris (Prokaryotes > Bacteria > other Gammaproteobacteria > Paraluminiphilus)
Projected from a reference pathway through KEGG orthologs, so not all of it need apply to this organism.
Class: Metabolism > Glycan biosynthesis and metabolism

Reactions
  UDP-N-acetyl-alpha-D-glucosamine => UDP-2-acetamido-4-dehydro-2,6-dideoxyglucose. UDP-N-acetyl-alpha-D-glucosamine <=> UDP-2-acetamido-4-dehydro-2,6-dideoxyglucose + H2O (R10266, EC 4.2.1.135). Catalysed by UDP-N-acetylglucosamine 4,6-dehydratase: E0F26_05880.
  UDP-glucose => UDP-glucuronate. UDP-glucose + H2O + 2 NAD+ <=> UDP-glucuronate + 2 NADH + 2 H+ (R00286, EC 1.1.1.22). Catalysed by UDPglucose 6-dehydrogenase: E0F26_04545.
  dTDP-4-dehydro-beta-L-rhamnose => dTDP-L-rhamnose. dTDP-L-rhamnose + NADP+ <=> dTDP-4-dehydro-beta-L-rhamnose + NADPH + H+ (R02777, EC 1.1.1.133). Catalysed by dTDP-4-dehydrorhamnose reductase: E0F26_04920.
  D-Mannose 1-phosphate <=> GDP-mannose. GTP + D-Mannose 1-phosphate <=> Diphosphate + GDP-mannose (R00885, EC 2.7.7.13). Catalysed by mannose-1-phosphate guanylyltransferase / mannose-6-phosphate isomerase: E0F26_04940.
  D-Glucose 1-phosphate <=> UDP-glucose. UTP + D-Glucose 1-phosphate <=> Diphosphate + UDP-glucose (R00289, EC 2.7.7.9). Catalysed by UTP--glucose-1-phosphate uridylyltransferase: galU (E0F26_04945).
  N-Acetyl-alpha-D-glucosamine 1-phosphate => UDP-N-acetyl-alpha-D-glucosamine. UTP + N-Acetyl-alpha-D-glucosamine 1-phosphate <=> Diphosphate + UDP-N-acetyl-alpha-D-glucosamine (R00416, EC 2.7.7.23). Catalysed by bifunctional UDP-N-acetylglucosamine pyrophosphorylase / glucosamine-1-phosphate N-acetyltransferase: glmU (E0F26_02645).

Other genes on the map
  galE (E0F26_05815): UDP-glucose 4-epimerase GalE [K01784; EC 5.1.3.2]
  E0F26_04950: phosphomannomutase [K01840; EC 5.4.2.8]

Modules complete in this genome
  CMP-KDO biosynthesis, ribulose-5P => CMP-KDO (M00063)
